N(7)-methylguanine-tRNA biosynthesis in Streptomyces griseoluteus

Class: tRNA modification. Proteins placed by automatic annotation (unreviewed entries).

Member: tRNA (guanine(46)-N(7))-methyltransferase (EC 2.1.1.33). Genes: trmB (E5082_31790, A0A4Z1CX81)
  guanosine(46) in tRNA + S-adenosyl-L-methionine = N(7)-methylguanosine(46) in tRNA + S-adenosyl-L-homocysteine [RHEA:42708]
